Ubiquinone and other terpenoid-quinone biosynthesis in unclassified Ruminococcaceae (metagenomic species pangenome msp_0632)
Subsystem of Gut microbiome atlas model msp_0632, a genome-scale metabolic model of unclassified Ruminococcaceae (metagenomic species pangenome msp_0632). It holds 8 reactions.
The model file names no subsystems; reactions are grouped by the subsystem or pathway that their identifiers have in BiGG, VMH, KEGG or MetaCyc, so a group may be only a fragment of its pathway.

1. L-Tyrosine:2-oxoglutarate aminotransferase (rxn00527), EC 2.6.1.1, 2.6.1.1, 2.6.1.9, 2.6.1.5, 2.6.1.57, 2.6.1.9
   2-Oxoglutarate + L-Tyrosine ⇌ L-Glutamate + p-hydroxyphenylpyruvate  (cytosol)

2. 2-octaprenyl-6-hydroxyphenol methylase (rxn03395), EC 2.1.1.64
   S-Adenosyl-L-methionine + 2-Octaprenyl-6-hydroxyphenol → S-Adenosyl-homocysteine + H+ + 2-Octaprenyl-6-methoxyphenol  (cytosol)

3. 3-demethylubiquinone-9 3-o-methyltransferase (rxn11946), EC 2.1.1.64
   S-Adenosyl-L-methionine + 2-Octaprenyl-3-methyl-5-hydroxy-6-methoxy-1,4-benzoquinone ⇌ S-Adenosyl-homocysteine + Ubiquinone-8  (cytosol)

4. S-adenosyl-L-methionine:3-polyprenylcatechol 1-O-methyltransferase (rxn14029), EC 2.1.1.-
   S-Adenosyl-L-methionine + 3-Polyprenylcatechol ⇌ S-Adenosyl-homocysteine + 2-Polyprenyl-6-methoxyphenol  (cytosol)

5. rxn03397, EC 2.1.1.-
   S-Adenosyl-L-methionine + 2-Octaprenyl-6-methoxy-1,4-benzoquinone → S-Adenosyl-homocysteine + H+ + 2-Octaprenyl-3-methyl-6-methoxy-1,4-benzoquinone  (cytosol)

6. rxn04674, EC 2.1.1.-
   S-Adenosyl-L-methionine + Demethylphylloquinone → S-Adenosyl-homocysteine + H+ + Vitamin K1  (cytosol)

7. s-adenosylmethione:2-demethylmenaquinol methyltransferase (rxn06831), EC 2.1.1.-
   S-Adenosyl-L-methionine + H+ + 2dmmq7 → S-Adenosyl-homocysteine + mql7  (cytosol)

8. 2-succinyl-6-hydroxy-2,4-cyclohexadiene-1-carboxylate synthase (rxn11703), EC 4.2.99.20
   2-Succinyl-5-enolpyruvyl-6-hydroxy-3-cyclohexene-1-carboxylate → Pyruvate + SHCHC  (cytosol)